KBase model GCF_000306725.1: Riboflavin metabolism
Organism: Methanolobus psychrophilus R15
9 reactions and 4 genes.
The model file names no subsystems; reactions are grouped by the subsystem or pathway that their identifiers have in BiGG, VMH, KEGG or MetaCyc, so a group may be only a fragment of its pathway.

reaction | equation | compartment | EC | gene rule | PMID
rxn05040_c0: D-ribulose 5-phosphate formate-lyase (L-3,4-dihydroxybutan-2-one 4-phosphate-forming) | D-Ribulose5-phosphate → Formate + H+ + 3-4-dihydroxy-2-butanone4-phosphate | cytosol | 4.1.99.12 | MPSY_RS09075 | -
rxn03080_c0: 5-amino-6-(D-ribitylamino)uracil butanedionetransferase | 4--1-D-Ribitylamino-5-aminouracil + 3-4-dihydroxy-2-butanone4-phosphate ⇌ 2 H2O + Phosphate + H+ + 6-7-Dimethyl-8--1-D-ribityllumazine | cytosol | 2.5.1.78 | MPSY_RS13630 | -
rxn00048_c0: 6,7-Dimethyl-8-(1-D-ribityl)lumazine:6,7-dimethyl-8-(1-D-ribityl)lumazine 2,3-butanediyltransferase | H+ + 2 6-7-Dimethyl-8--1-D-ribityllumazine → Riboflavin + 4--1-D-Ribitylamino-5-aminouracil | cytosol | 2.5.1.9 | MPSY_RS13625 | -
rxn00392_c0: ATP:riboflavin 5'-phosphotransferase | ATP + Riboflavin → ADP + FMN + H+ | cytosol | 2.7.1.26 | - | -
rxn00122_c0: ATP:FMN adenylyltransferase | ATP + FMN → PPi + FAD | cytosol | 2.7.7.2 | - | -
rxn02474_c0: 5-amino-6-(5-phosphoribitylamino)uracil:NADP+ 1'-oxidoreductase | NADP + 5-Amino-6--5-phosphoribitylaminouracil ⇌ NADPH + H+ + 5-Amino-6--5-phosphoribosylaminouracil | cytosol | 1.1.1.193 | MPSY_RS09665 | -
rxn00300_c0: GTP 7,8-8,9-dihydrolase (diphosphate-forming) | 3 H2O + GTP → PPi + Formate + 3 H+ + 2,5-Diamino-6-(5'-phosphoribosylamino)-4-pyrimidineone | cytosol | 3.5.4.25 | - | -
rxn02475_c0: 2,5-Diamino-6-hydroxy-4-(5-phosphoribosylamino)-pyrimidine 2-aminohydrolase | H2O + H+ + 2,5-Diamino-6-(5'-phosphoribosylamino)-4-pyrimidineone → NH3 + 5-Amino-6--5-phosphoribosylaminouracil | cytosol | 3.5.4.26 | MPSY_RS09665 | -
rxn05039_c0: pyrimidine phosphatase | H2O + 5-Amino-6--5-phosphoribitylaminouracil → Phosphate + 4--1-D-Ribitylamino-5-aminouracil | cytosol | 3.1.3.-, 3.1.3.104 | - | -